# DEFB136
Organism: Homo sapiens
Evidence: text mining, prediction, high-throughput screens or automatic expansion of pathway diagrams; not curated as such by hand
Identifier: Q30KP8
Protein name: Defensin beta 136

Text-mined or predicted regulation:
- Transcription factors without a cited paper, each regulates transcription of DEFB136: CEBPA, CTCF, ZNF263 [PAZAR, DoRothEA confidence D]; GATA2 [ENCODE-proximal]

Intercellular roles and location: ecm, secreted